Sulfur relay system - Maribacter hydrothermalis
KEGG pathway mart04122
Organism: Maribacter hydrothermalis (Prokaryotes > Bacteria > Bacteroidota > Maribacter)
The steps and any description are KEGG's general ones. This genome's genes are matched to them by orthology.
Class: Genetic Information Processing > Folding, sorting and degradation

Ubiquitin and ubiquitin-like proteins (Ubls) are signalling messengers that control many cellular functions, such as cell proliferation, apoptosis, and DNA repair. It is suggested that Ub-protein modification evolved from prokaryotic sulfurtransfer systems. Molybdenum cofactor (Moco) and thiamin are sulfur-containing cofactors whose biosynthesis includes a key sulfur transfer step that uses unique sulfur carrier proteins, MoaD and ThiS. Ubiquitin, MoaD, and ThiS are all structurally related proteins whose C-termini are activated through adenylation by homologous E1-like enzymes. s2T biosynthesis may share similar chemistry with Moco and thiamin synthesis. In Saccharomyces cerevisiae, Urm1 and Uba4 function as part of a ubl protein conjugation system, though they have sequence homology to bacterial sulfur-transfer enzymes and the ability to function in sulfur transfer.

## Interactions and regulation (reference wiring, genes placed by orthology)
Key: -> activation, -| inhibition, => induced expression, =| repressed expression, --- binding, -+- dissociation, ..> indirect effect, -/- lost interaction, ... state change.
BTR34_14360 [moaD]/BTR34_05230 [moaD] --- BTR34_14380 [moeZR]
BTR34_14360 [moaD]/BTR34_05230 [moaD] -> BTR34_05225 [MOCS2B]/BTR34_14365 [MOCS2B]
BTR34_14235 [iscS] -> BTR34_14380 [moeZR]

## Genes
BTR34_14235: cysteine desulfurase [K04487; EC 2.8.1.7]
BTR34_02925: tRNA 2-thiouridine(34) synthase MnmA [K00566; EC 2.8.1.13]
BTR34_05225: molybdopterin converting factor [K03635; EC 2.8.1.12]
BTR34_14365: hypothetical protein [K03635; EC 2.8.1.12]
BTR34_05215: cyclic pyranopterin phosphate synthase MoaA [K03639; EC 4.1.99.22]
BTR34_14360: molybdopterin synthase sulfur carrier subunit [K03636]
BTR34_05230: hypothetical protein [K03636]
BTR34_14380: sulfurtransferase [K21147; EC 2.7.7.80, 2.7.7.-, 2.8.1.11, 2.8.1.-]
BTR34_14370: molybdenum cofactor biosynthesis protein C [K03637; EC 4.6.1.17]
BTR34_05220: bifunctional molybdenum cofactor biosynthesis protein MoaC/MoaB [K03637; EC 4.6.1.17]
